Glycerolipid metabolism - Salvia miltiorrhiza (redroot sage)
KEGG pathway smil00561
Organism: Salvia miltiorrhiza (redroot sage) (Eukaryotes > Plants > Eudicots > Mint family)
Projected from a reference pathway through KEGG orthologs, so not all of it need apply to this organism.
Only part of this genome's gene assignments is listed here.
Class: Metabolism > Lipid metabolism

Triacylglycerol biosynthesis (module M00089, complete in this genome)
(1) sn-Glycerol 3-phosphate => 1-Acyl-sn-glycerol 3-phosphate. sn-Glycerol 3-phosphate + Acyl-CoA <=> 1-Acyl-sn-glycerol 3-phosphate + CoA (R00851, EC 2.3.1.15). Catalysed by glycerol-3-phosphate O-acyltransferase: 130992741; glycerol-3-phosphate O-acyltransferase 3/4: 131020869; glycerol-3-phosphate acyltransferase: 130985042, 130988684, 130996767, 131005900, 131011460, 131016584, 131020665, 131022544, 131022618.
(2) 1-Acyl-sn-glycerol 3-phosphate => Phosphatidate. Phosphatidate + CoA <=> 1-Acyl-sn-glycerol 3-phosphate + Acyl-CoA (R02241, EC 2.3.1.51). Catalysed by 1-acyl-sn-glycerol-3-phosphate acyltransferase: 130987608; lysocardiolipin and lysophospholipid acyltransferase: 130986554, 131005399; lysophospholipid acyltransferase: 130985084, 130994668, 131013993, 131023697, 131024367, 131024684; lysophosphatidic acid acyltransferase / lysophosphatidylinositol acyltransferase: 130990130, 131002010, 131014049, 131014075; TAG lipase / steryl ester hydrolase / phospholipase A2 / LPA acyltransferase: 130990189, 131001540.
(3) Phosphatidate => 1,2-Diacyl-sn-glycerol. Phosphatidate + H2O <=> 1,2-Diacyl-sn-glycerol + Orthophosphate (R02239, EC 3.1.3.4). Catalysed by phosphatidate phosphatase LPIN: 130997627, 131010853, 131016720; diacylglycerol diphosphate phosphatase / phosphatidate phosphatase: 130986464, 130986466, 131004288, 131020100, 131023825, 131025102.
(4) 1,2-Diacyl-sn-glycerol => Triacylglycerol. Triacylglycerol + CoA <=> 1,2-Diacyl-sn-glycerol + Acyl-CoA (R02251, EC 2.3.1.20). Catalysed by diacylglycerol O-acyltransferase 1: 130986904; diacylglycerol O-acyltransferase 2, plant: 131023772; diacylglycerol O-acyltransferase 3, plant: 131013472.

Acylglycerol degradation (module M00098, complete in this genome)
(1) Triacylglycerol => 1,2-Diacyl-sn-glycerol. Triacylglycerol + H2O <=> 1,2-Diacyl-sn-glycerol + Fatty acid (R02250, EC 3.1.1.3). Catalysed by TAG lipase / steryl ester hydrolase / phospholipase A2 / LPA acyltransferase: 130990189, 131001540.
(2) 1,2-Diacyl-sn-glycerol => 1-Acylglycerol. 1,2-Diacyl-sn-glycerol + H2O <=> 1-Acylglycerol + Fatty acid (R02687, EC 3.1.1.3). Catalysed by TAG lipase / steryl ester hydrolase / phospholipase A2 / LPA acyltransferase: 130990189, 131001540.
(3) 1-Acylglycerol => Glycerol. 1-Acylglycerol + H2O <=> Glycerol + Fatty acid (R01351, EC 3.1.1.23). Catalysed by acylglycerol lipase: 130985541, 130987921, 130987945, 131024786.

Sulfoquinovosyldiacylglycerol (SQDG) biosynthesis, glucose-1P => SQDG (module M01048, complete in this genome)
(1) D-Glucose 1-phosphate => UDP-glucose. UTP + D-Glucose 1-phosphate <=> Diphosphate + UDP-glucose (R00289, EC 2.7.7.9). Catalysed by UTP---glucose-1-phosphate uridylyltransferase: 131020029.
(2) UDP-glucose => UDP-6-sulfoquinovose. UDP-glucose + Sulfite <=> UDP-6-sulfoquinovose + H2O (R05775, EC 3.13.1.1). Catalysed by UDP-sulfoquinovose synthase: 131015374.
(3) UDP-6-sulfoquinovose + 1,2-Diacyl-sn-glycerol => Sulfoquinovosyldiacylglycerol. UDP-6-sulfoquinovose + 1,2-Diacyl-sn-glycerol <=> Sulfoquinovosyldiacylglycerol + UDP (R06867). Catalysed by sulfoquinovosyltransferase: 131022588.

Further reactions
Glycerol => sn-Glycerol 3-phosphate. ATP + Glycerol <=> ADP + sn-Glycerol 3-phosphate (R00847, EC 2.7.1.30). Catalysed by glycerol kinase: 131004273.
1,2-Diacyl-sn-glycerol => Phosphatidate. ATP + 1,2-Diacyl-sn-glycerol <=> ADP + Phosphatidate (R02240, EC 2.7.1.107). Catalysed by diacylglycerol kinase (ATP): 130987666, 131003905, 131007681, 131008644, 131008836, 131009221, 131012590, 131020342.
Digalactosyl-diacylglycerol => 1,2-Diacyl-3-beta-D-galactosyl-sn-glycerol. Digalactosyl-diacylglycerol + H2O <=> 1,2-Diacyl-3-beta-D-galactosyl-sn-glycerol + D-Galactose (R04470, EC 3.2.1.22). Catalysed by alpha-galactosidase: 130992996, 130997173, 131004973.
1,2-Diacyl-sn-glycerol => 1,2-Diacyl-3-beta-D-galactosyl-sn-glycerol. UDP-alpha-D-galactose + 1,2-Diacyl-sn-glycerol <=> UDP + 1,2-Diacyl-3-beta-D-galactosyl-sn-glycerol (R02691, EC 2.4.1.46). Catalysed by 1,2-diacylglycerol 3-beta-galactosyltransferase: 130989229, 131015096.
1,2-Diacyl-sn-glycerol => Triacylglycerol. Phospholipid + 1,2-Diacyl-sn-glycerol <=> Lysophospholipid + Triacylglycerol (R05333, EC 2.3.1.158). Catalysed by phospholipid:diacylglycerol acyltransferase: 130987153.
D-Glyceraldehyde <=> D-Glycerate. D-Glyceraldehyde + NAD+ + H2O <=> D-Glycerate + NADH + H+ (R01752, EC 1.2.1.3). Catalysed by aldehyde dehydrogenase (NAD+): 130986696, 130986702, 130992606, 130993649, 131011863, 131014047, 131014069, 131021187; aldehyde dehydrogenase family 7 member A1: 131004093.
D-Glycerate => 3-Phospho-D-glycerate. ATP + D-Glycerate <=> ADP + 3-Phospho-D-glycerate (R01514, EC 2.7.1.31). Catalysed by D-glycerate 3-kinase: 130992379.
Glycerol <=> D-Glyceraldehyde. Glycerol + NADP+ <=> D-Glyceraldehyde + NADPH + H+ (R01041, EC 1.1.1.2). Catalysed by alcohol dehydrogenase (NADP+): 131022540, 131022727.

Modules complete in this genome
Acylglycerol degradation (M00098)
Triacylglycerol biosynthesis (M00089)
Sulfoquinovosyldiacylglycerol (SQDG) biosynthesis, glucose-1P => SQDG (M01048)
